DTDP-L-rhamnose biosynthesis in Mangrovivirga cuniculi

Class: Carbohydrate biosynthesis. Proteins placed by automatic annotation (unreviewed entries).

Member: dTDP-4-dehydrorhamnose 3,5-epimerase (EC 5.1.3.13). Genes: rfbC (DCC35_01125, A0A4D7JJ71)
  dTDP-4-dehydro-6-deoxy-alpha-D-glucose = dTDP-4-dehydro-beta-L-rhamnose [RHEA:16969]
Member: dTDP-4-dehydrorhamnose reductase (EC 1.1.1.133). Genes: DCC35_05235 (A0A4D7JCX8)
  dTDP-beta-L-rhamnose + NADP(+) = dTDP-4-dehydro-beta-L-rhamnose + NADPH + H(+) [RHEA:21796]
